EMBL GEMs Alkalibacterium subtropicum DSM 23664: Murein Recycling
Organism: Alkalibacterium subtropicum DSM 23664
4 reactions and 2 genes.
The model file names no subsystems; reactions are grouped by the subsystem or pathway that their identifiers have in BiGG, VMH, KEGG or MetaCyc, so a group may be only a fragment of its pathway.

1. Murein L,D-endopeptidase (murein5px3p) (periplasm) (MLDEP2pp)
   H2O + Two disacharide linked murein units, pentapeptide corsslinked tripeptide (A2pm->A2pm) (middle of chain) -> Two linked disacharide pentapeptide and tripeptide murein units (uncrosslinked, middle of chain)  (periplasm)
   Genes: WP_091529207.1 or WP_091530301.1

2. Murein lytic transglycosylase (murein4p3p) (periplasm) (MLTGY2pp)
   Two linked disacharide tetrapeptide and tripeptide murein units (uncrosslinked, middle of chain) -> N-Acetyl-D-glucosamine(anhydrous)N-Acetylmuramyl-tripeptide + N-Acetyl-D-glucosamine(anhydrous)N-Acetylmuramyl-tetrapeptide  (periplasm)

3. N-Acetyl-D-glucosamine(anhydrous)N-Acetylmuramyl-tripeptide amidase (periplasm) (AGM3PApp)
   N-Acetyl-D-glucosamine(anhydrous)N-Acetylmuramyl-tripeptide + H2O -> L-alanine-D-glutamate-meso-2,6-diaminoheptanedioate + N-Acetyl-D-glucosamine(anhydrous)N-Acetylmuramic acid  (periplasm)

4. N-Acetyl-D-glucosamine(anhydrous)N-Acetylmuramyl-tetrapeptide amidase (periplasm) (AGM4PApp)
   N-Acetyl-D-glucosamine(anhydrous)N-Acetylmuramyl-tetrapeptide + H2O -> L-alanine-D-glutamate-meso-2,6-diaminoheptanedioate-D-alanine + N-Acetyl-D-glucosamine(anhydrous)N-Acetylmuramic acid  (periplasm)